One subsystem of EMBL GEMs Amycolatopsis nigrescens CSC17Ta 90, a genome-scale metabolic model of Amycolatopsis nigrescens CSC17Ta 90: 4 reactions and 3 genes.
The model file names no subsystems; reactions are grouped by the subsystem or pathway that their identifiers have in BiGG, VMH, KEGG or MetaCyc, so a group may be only a fragment of its pathway.

reaction | equation | compartment | EC | gene rule | PMID
Nicotinate-mononucleotide adenylyltransferase | ATP + Deamino-NAD+ + L-Glutamine + H2O => AMP + L-Glutamate + H+ + NAD+ + Diphosphate | cytosol | 6.3.5.1 | WP_020666883.1 or WP_020667932.1 | -
Nicotinamide ribonucleotide phosphohydrolase | H2O + NMN => Phosphate + N Ribosylnicotinamide C11H15N2O5 | cytosol | 3.1.3.5 | WP_026359910.1 | -
Nicotinate D-ribonucleotide synthase (ATP) | ATP + Nicotinate D-ribonucleoside => ADP + H+ + Nicotinate D-ribonucleotide | cytosol | 2.7.1.173 | WP_026359910.1 | -
5'-nucleotidase | H2O + Nicotinate D-ribonucleotide => Phosphate + Nicotinate D-ribonucleoside | cytosol | 3.1.3.5 | - | -

Subsystem: NAD Metabolism